5-phospho-alpha-D-ribose 1-diphosphate biosynthesis in Gambusia affinis

Class: Metabolic intermediate biosynthesis. Proteins placed by automatic annotation (unreviewed entries).

Other members. Genes: CCH79_00005880 (A0A315VJS2)
